One subsystem of Gut microbiome atlas model msp_0735, a genome-scale metabolic model of Monoglobus pectinilyticus (metagenomic species pangenome msp_0735): 5 reactions.
The model file names no subsystems; reactions are grouped by the subsystem or pathway that their identifiers have in BiGG, VMH, KEGG or MetaCyc, so a group may be only a fragment of its pathway.

reaction | equation | compartment | EC | gene rule | PMID
3'-Phospho-5'-adenylyl sulfate 3'(2')-phosphohydrolase | H2O + 3-phosphoadenylylsulfate → Phosphate + H+ + APS | cytosol | 3.1.3.7 | - | -
Sulfur:oxygen oxidoreductase | H2O + O2 + S → H+ + Sulfite | cytosol | 1.13.11.18 | - | -
Sulfite:oxygen oxidoreductase | H2O + O2 + Sulfite → H2O2 + Sulfate + H+ | cytosol | 1.8.3.1 | - | -
thiosulfate:cyanide sulfurtranserase | Sulfite + Thiocyanate → HCN + H2S2O3 | cytosol | 2.8.1.1 | - | -
adenosine 3',5'-bisphosphate,sulfite:oxidized-thioredoxin oxidoreductase | 3-phosphoadenylylsulfate + trdrd → Adenosine 3-5-bisphosphate + Sulfite + trdox | cytosol | 1.8.4.8 | - | -

Subsystem: Sulfur metabolism